A KEGG organism pathway
Organism: Allobrachymonas wangyanguii (Prokaryotes > Bacteria > Betaproteobacteria > Allobrachymonas)
The steps and any description are KEGG's general ones. This genome's genes are matched to them by orthology.
Only part of this genome's gene assignments is listed here.

## Reaction sequence 1
(1) Glycine + Lipoylprotein <=> [Protein]-S8-aminomethyldihydrolipoyllysine + CO2 (R03425, EC 1.4.4.2). Catalysed by glycine cleavage system P protein (glycine dehydrogenase): gcvP (ACI3EV_10430).
(2) [Protein]-S8-aminomethyldihydrolipoyllysine + Tetrahydrofolate <=> Dihydrolipoylprotein + 5,10-Methylenetetrahydrofolate + Ammonia (R04125, EC 2.1.2.10). Catalysed by glycine cleavage system T protein (aminomethyltransferase): gcvT (ACI3EV_10420).
(3) Dihydrolipoylprotein => Lipoylprotein. Dihydrolipoylprotein + NAD+ <=> Lipoylprotein + NADH + H+ (R03815, EC 1.8.1.4). Catalysed by dihydrolipoyl dehydrogenase: lpdA (ACI3EV_06410), lpdA (ACI3EV_06445).
(4) From the substrate of step 2: Glycine + Tetrahydrofolate => Ammonia + 5,10-Methylenetetrahydrofolate. Glycine + Tetrahydrofolate + NAD+ <=> 5,10-Methylenetetrahydrofolate + Ammonia + CO2 + NADH + H+ (R01221, EC 1.4.1.27). Catalysed by glycine cleavage system P protein (glycine dehydrogenase): gcvP; dihydrolipoyl dehydrogenase: lpdA; glycine cleavage system T protein (aminomethyltransferase): gcvT.

## Reaction sequence 2 (genes listed for only part of it)
(1) L-Aspartate => 4-Phospho-L-aspartate. Reaction R00480.
(2) 4-Phospho-L-aspartate => L-Aspartate 4-semialdehyde. L-Aspartate 4-semialdehyde + Orthophosphate + NADP+ <=> 4-Phospho-L-aspartate + NADPH + H+ (R02291, EC 1.2.1.11). Catalysed by aspartate-semialdehyde dehydrogenase: asd (ACI3EV_09585).
(3) L-Aspartate 4-semialdehyde <=> L-Homoserine. Reaction R01773 or R01775.
(4) L-Homoserine => O-Phospho-L-homoserine. ATP + L-Homoserine <=> ADP + O-Phospho-L-homoserine (R01771, EC 2.7.1.39). Catalysed by homoserine kinase type II: ACI3EV_06710.
(5) O-Phospho-L-homoserine => L-Threonine. O-Phospho-L-homoserine + H2O <=> L-Threonine + Orthophosphate (R01466, EC 4.2.3.1). Catalysed by threonine synthase: thrC (ACI3EV_04915).

## Reaction sequence 3 (genes listed for only part of it)
(1) 3-Phospho-D-glycerate <=> 3-Phosphonooxypyruvate. Reaction R01513.
(2) 3-Phosphonooxypyruvate <=> O-Phospho-L-serine. O-Phospho-L-serine + 2-Oxoglutarate <=> 3-Phosphonooxypyruvate + L-Glutamate (R04173, EC 2.6.1.52). Catalysed by phosphoserine aminotransferase: serC (ACI3EV_04225).
(3) O-Phospho-L-serine => L-Serine. O-Phospho-L-serine + H2O <=> L-Serine + Orthophosphate (R00582, EC 3.1.3.3). Catalysed by phosphoserine phosphatase: serB (ACI3EV_04125).

## Further reactions
* Glycine <=> L-Serine. 5,10-Methylenetetrahydrofolate + Glycine + H2O <=> Tetrahydrofolate + L-Serine (R00945, EC 2.1.2.1). Catalysed by glycine hydroxymethyltransferase: glyA (ACI3EV_07910).
* L-Serine => Pyruvate. L-Serine <=> Pyruvate + Ammonia (R00220, EC 4.3.1.19). Catalysed by threonine dehydratase: ilvA (ACI3EV_08885).
* L-Threonine => 2-Oxobutanoate. L-Threonine <=> 2-Oxobutanoate + Ammonia (R00996, EC 4.3.1.19). Catalysed by threonine dehydratase: ilvA.
* L-Serine => L-Tryptophan. L-Serine + Indoleglycerol phosphate <=> L-Tryptophan + D-Glyceraldehyde 3-phosphate + H2O (R02722, EC 4.2.1.20). Catalysed by tryptophan synthase alpha chain: trpA (ACI3EV_09610).
* 2-Phospho-D-glycerate <=> 3-Phospho-D-glycerate (R01518, EC 5.4.2.11). Catalysed by 2,3-bisphosphoglycerate-dependent phosphoglycerate mutase: gpmA (ACI3EV_05690).

Name of this pathway: Glycine, serine and threonine metabolism - Allobrachymonas wangyanguii
KEGG pathway bwn00260
Class: Metabolism > Amino acid metabolism

## Modules complete in this genome
* Glycine cleavage system (M00621)
